Organism: Coccomyxa subellipsoidea C-169. Proteins placed by automatic annotation (unreviewed entries).

Sub-pathway: L-phenylalanine from L-arogenate
Step 1 of 1: arogenate dehydratase (EC 4.2.1.91). Genes: COCSUDRAFT_12515 (I0Z6Q1)
  L-arogenate + H(+) = L-phenylalanine + CO2 + H2O [RHEA:12536]

Pathway: L-phenylalanine biosynthesis (amino-acid biosynthesis) in Coccomyxa subellipsoidea C-169.
